Organism: Rattus norvegicus (translated from human by orthology)
Evidence: text mining, prediction, high-throughput screens or automatic expansion of pathway diagrams; not curated as such by hand

Text-mined or predicted regulation:
1. Transcription factors without a cited paper, each regulates transcription of [this gene product]: Egr1, Ets1, Fos, Hnf4a, Mitf, Tp53 [PAZAR, DoRothEA confidence D]; Rfx1, Six5 [ReMap, DoRothEA confidence D]

Target: A0A8I5ZM67
Identifier: A0A8I5ZM67